Organism: Pantoea agglomerans. Proteins placed by automatic annotation (unreviewed entries).

Sub-pathway: 2-hydroxy-3-oxobutyl phosphate from D-ribulose 5-phosphate
Step 1 of 1: 3,4-dihydroxy-2-butanone-4-phosphate synthase (EC 4.1.99.12). Genes: ribB (NCTC9381_00877, A0A379ABS7)
  D-ribulose 5-phosphate = (2S)-2-hydroxy-3-oxobutyl phosphate + formate + H(+) [RHEA:18457]

Sub-pathway: 5-amino-6-(D-ribitylamino)uracil from GTP
Step 1 of 4: GTP cyclohydrolase II (EC 3.5.4.25). Genes: ribA (NCTC9381_02494, A0A379AH52)
  GTP + 4 H2O = 2,5-diamino-6-hydroxy-4-(5-phosphoribosylamino)-pyrimidine + formate + 2 phosphate + 3 H(+) [RHEA:23704]
Step 2 of 4: diaminohydroxyphosphoribosylaminopyrimidine deaminase (EC 3.5.4.26); 5-amino-6-(5-phosphoribosylamino)uracil reductase (EC 1.1.1.193). Genes: ribD (DAPPPG734_15285, A0A349IAX0)
  2,5-diamino-6-hydroxy-4-(5-phosphoribosylamino)-pyrimidine + H2O + H(+) = 5-amino-6-(5-phospho-D-ribosylamino)uracil + NH4(+) [RHEA:21868]
  5-amino-6-(5-phospho-D-ribitylamino)uracil + NADP(+) = 5-amino-6-(5-phospho-D-ribosylamino)uracil + NADPH + H(+) [RHEA:17845]

Sub-pathway: riboflavin from 2-hydroxy-3-oxobutyl phosphate and 5-amino-6-(D-ribitylamino)uracil
Step 1 of 2: 6,7-dimethyl-8-ribityllumazine synthase (EC 2.5.1.78). Genes: ribH (C7430_114103, A0A379AKM2), ribH2 (NCTC9381_05356, A0A379LR48)
  (2S)-2-hydroxy-3-oxobutyl phosphate + 5-amino-6-(D-ribitylamino)uracil = 6,7-dimethyl-8-(1-D-ribityl)lumazine + phosphate + 2 H2O + H(+) [RHEA:26152]
Step 2 of 2: riboflavin synthase (EC 2.5.1.9). Genes: ribE (NCTC9381_02983, A0A379AGU5)
  2 6,7-dimethyl-8-(1-D-ribityl)lumazine + H(+) = 5-amino-6-(D-ribitylamino)uracil + riboflavin [RHEA:20772]

Pathway: riboflavin biosynthesis (cofactor biosynthesis) in Pantoea agglomerans.
